One subsystem of AGORA2 Salinibacterium amurskyense DSM 16400, a genome-scale metabolic model of Salinibacterium amurskyense DSM 16400, version 2.01: 12 reactions and 19 genes.

1. aldehyde dehydrogenase (aminoacetaldehyde, nad[c]), EC 1.2.1.3
   Aminoacetaldehyde + Water + Nicotinamide adenine dinucleotide <-> Glycine + 2 proton + Nicotinamide adenine dinucleotide - reduced  (cytosol)
   Genes: CLV85_RS12790 or CLV85_RS01560 or CLV85_RS12795 or CLV85_RS07035 or CLV85_RS11475
   MetaNetX MNXR27865

2. Acetyl-CoA:carbon-dioxide ligase (ADP-forming), EC 6.4.1.2
   Acetyl-CoA + Carboxybiotin-carboxyl-carrier protein -> Holocarboxylase (biotin covalent bound to Lys residue of apoC) + Malonyl-CoA  (cytosol)
   Genes: CLV85_RS04760 and CLV85_RS04760
   MetaNetX MNXR48676

3. acetate kinase, EC 2.7.2.1
   Acetate + ATP <-> Acetyl phosphate + ADP  (cytosol)
   Genes: CLV85_RS10055
   MetaNetX MNXR390

4. phosphotransacetylase, EC 2.3.1.8
   Acetyl-CoA + hydrogenphosphate <-> Acetyl phosphate + Coenzyme A  (cytosol)
   Genes: CLV85_RS10050
   MetaNetX MNXR4502

5. 2-Oxogluterate synthase, EC 1.2.4.2, 1.8.1.4, 2.3.1.61
   Carbon dioxide + Nicotinamide adenine dinucleotide - reduced + Succinyl-CoA -> 2-Oxoglutarate + Coenzyme A + Nicotinamide adenine dinucleotide  (cytosol)
   Genes: CLV85_RS12190
   MetaNetX MNXR595

6. alcohol dehydrogenase (glycerol), EC 1.1.1.1
   D-Glyceraldehyde + proton + Nicotinamide adenine dinucleotide - reduced <-> Glycerol + Nicotinamide adenine dinucleotide  (cytosol)
   Genes: CLV85_RS00985 or CLV85_RS09765
   MetaNetX MNXR68334

7. Dihydroxyacetone phosphotransferase, EC 2.7.1.121
   glycerone + Phosphoenolpyruvate -> Dihydroxyacetone phosphate + Pyruvate  (cytosol)
   Genes: CLV85_RS03920 or CLV85_RS03920 or CLV85_RS03915 or CLV85_RS03920 or CLV85_RS03910
   MetaNetX MNXR1539

8. Hydroxyacylglutathione Hydrolase, EC 3.1.2.6
   Water + (R)-S-lactoylglutathionate(1-) -> Reduced glutathione + proton + D-lactate  (cytosol)
   Genes: CLV85_RS08750
   Rhea 25248; KEGG R01736; MetaNetX MNXR100353

9. Lactaldehyde Dehydrogenase, EC 1.2.1.22
   Water + (S)-lactaldehyde + Nicotinamide adenine dinucleotide -> 2 proton + L-lactate + Nicotinamide adenine dinucleotide - reduced  (cytosol)
   Genes: (CLV85_RS03655 or CLV85_RS00375) and (CLV85_RS03655 or CLV85_RS00375)
   Rhea 14280; KEGG R01446; MetaNetX MNXR101018

10. L-Lactate dehydrogenase, irreversible
   2 Ferricytochrome c + L-lactate -> 2 Ferrocytochrome C + 2 proton + Pyruvate  (cytosol)
   Genes: CLV85_RS00395 or CLV85_RS11555

11. L-Lactate dehydrogenase (ubiquinone), EC 1.1.2.3
   L-lactate + Ubiquinone-8 -> Pyruvate + Ubiquinol-8  (cytosol)
   Genes: CLV85_RS11555 or CLV85_RS00395
   MetaNetX MNXR55668

12. L-Lactate dehydrogenase (menaquinone), EC 1.1.2.3
   L-lactate + Menaquinone 8 -> Menaquinol 8 + Pyruvate  (cytosol)
   Genes: CLV85_RS11555 or CLV85_RS00395
   MetaNetX MNXR69304

Genes: CLV85_RS12790, CLV85_RS01560, CLV85_RS12795, CLV85_RS07035, CLV85_RS11475, CLV85_RS04760, CLV85_RS10055, CLV85_RS12190, CLV85_RS00985, CLV85_RS09765, CLV85_RS03920, CLV85_RS03915, CLV85_RS03910, CLV85_RS08750, CLV85_RS03655, CLV85_RS00375, CLV85_RS00395, CLV85_RS11555, CLV85_RS10050

Subsystem: Pyruvate metabolism